Cobalamin transport and metabolism - Alteromonas ulvae
KEGG pathway auv04980
Organism: Alteromonas ulvae (Prokaryotes > Bacteria > other Gammaproteobacteria > Alteromonas)
The steps and any description are KEGG's general ones. This genome's genes are matched to them by orthology.
Only part of this genome's gene assignments is listed here.
Class: Organismal Systems > Digestive system

Interactions and regulation (reference wiring, genes placed by orthology)
* Key: -> activation, -| inhibition, => induced expression, =| repressed expression, --- binding, -+- dissociation, ..> indirect effect, -/- lost interaction, ... state change.
* ACOJR9_08075 [MMAB] -> Cob(II)alamin (binding/association)

Genes
* metH (ACOJR9_05270): (GenBank) methionine synthase [K00548; EC 2.1.1.13]
* ACOJR9_08075: cob(I)yrinic acid a,c-diamide adenosyltransferase [K00798; EC 2.5.1.17]
